Circadian rhythm - fly - Hippoglossus hippoglossus (Atlantic halibut)
KEGG pathway hhip04711
Organism: Hippoglossus hippoglossus (Atlantic halibut) (Eukaryotes > Animals > Fishes > other Teleostei)
Derived from the reference map by orthology, which does not show that the pathway is active here.
Class: Organismal Systems > Environmental adaptation

[Interactions and regulation (reference wiring, genes placed by orthology)]
  csnk1e/117766259 [CSNK1E] phosphorylates per2/117772850 [PER2].
  per2/117772850 [PER2] activates the complex of csnk1e/117766259 [CSNK1E] + per2/117772850 [PER2].
  The complex of csnk1e/117766259 [CSNK1E] + per2/117772850 [PER2] changes state to the complex of csnk1e/117766259 [CSNK1E] + per2/117772850 [PER2].
  The complex of csnk1e/117766259 [CSNK1E] + per2/117772850 [PER2] changes state to the complex of csnk1e/117766259 [CSNK1E] + per2/117772850 [PER2].
  The complex of csnk1e/117766259 [CSNK1E] + per2/117772850 [PER2] inhibits the complex of bmal1a/117757087 [ARNTL] + clocka/clockb.
  The complex of bmal1a/117757087 [ARNTL] + clocka/clockb induces expression of per2/117772850 [PER2] and hlfb group (hlfb, hlfa, dbpa, dbpb).
  hlfb group induces expression of clocka/clockb and bmal1a/117757087 [ARNTL].
  The complex of lsm12b + atxn2l/atxn2/117752735 [ATXN2] indirectly activates per2/117772850 [PER2].

[Genes]
  clocka (117759683): circadian locomoter output cycles protein kaput isoform X1 [K02223; EC 2.3.1.48]
  clockb (117760301): clock circadian regulator b isoform X1 [K02223; EC 2.3.1.48]
  117757087: aryl hydrocarbon receptor nuclear translocator-like protein 2 isoform X1 [K02296]
  bmal1a (117762966): aryl hydrocarbon receptor nuclear translocator-like 1a isoform X1 [K02296]
  117772850: period circadian protein homolog 2-like isoform X1 [K02633]
  per2 (117777637): period circadian protein homolog 2 isoform X1 [K02633]
  gsk3ba (117755469): glycogen synthase kinase-3 beta isoform X1 [K03083; EC 2.7.11.26]
  csnk1e (117753225): casein kinase I [K08960; EC 2.7.11.1]
  117766259: casein kinase I [K08960; EC 2.7.11.1]
  hlfb (117752813): HLF transcription factor, PAR bZIP family member b isoform X1 [K09057]
  hlfa (117765807): HLF transcription factor, PAR bZIP family member a isoform X1 [K09057]
  dbpa (117770975): D site albumin promoter binding protein a isoform X1 [K09057]
  dbpb (117776187): D site albumin promoter binding protein b isoform X1 [K09057]
  117752735: ataxin-2 [K23625]
  atxn2l (117766035): ataxin-2 [K23625]
  atxn2 (117768547): ataxin-2 [K23625]
  lsm12b (117753092): protein LSM12 [K23643]
